1,4-dihydroxy-2-naphthoate biosynthesis in Pandoraea pneumonica

Class: Quinol/quinone metabolism. Proteins placed by automatic annotation (unreviewed entries).

Sub-pathway: 1,4-dihydroxy-2-naphthoate from chorismate
Step 6 of 7: 1,4-dihydroxy-2-naphthoyl-CoA synthase (EC 4.1.3.36). Genes: menB (PPN31114_03159, A0A5E4WDN1)
  2-succinylbenzoyl-CoA + H(+) = 1,4-dihydroxy-2-naphthoyl-CoA + H2O [RHEA:26562]
